Organism: Xenopus tropicalis

Inferred computationally, by protein orthology, from the curated human pathway; names of forms and residue numbers follow that pathway's proteins.

Steps:

Step 1: SHC1 phosphorylation by ERBB2 heterodimers
SHC1:Phosphorylated ERBB2 heterodimers [plasma membrane] + 2 ATP [cytosol] -> 2 ADP [cytosol] + p-Y349,350-SHC1:Phosphorylated ERBB2 heterodimers [plasma membrane]
Enzyme or catalyst: SHC1:Phosphorylated ERBB2 heterodimers [plasma membrane], protein tyrosine kinase activity (EC 2.7.10.2)
Where:
  SHC1:Phosphorylated ERBB2 heterodimers = complex of Ghost homologue of SHC1, Ghost homologue of p-ERBB2 heterodimers
  p-Y349,350-SHC1:Phosphorylated ERBB2 heterodimers = complex of Ghost homologue of p-Y349,Y350-SHC1, Ghost homologue of p-ERBB2 heterodimers
PMID: 8101647, 8036006

Name of the pathway: SHC1 events in ERBB2 signaling
Reactome R-XTR-1250196

Parent pathway: Signaling by ERBB2